# Chloroalkane and chloroalkene degradation - Salinibacterium sp. dk2585
KEGG pathway sald00625
Organism: Salinibacterium sp. dk2585 (Prokaryotes > Bacteria > Actinomycetota > Salinibacterium)
Genes are placed on KEGG's reference pathway by orthology. The organism may not use every step.
Class: Metabolism > Xenobiotics biodegradation and metabolism

[Reactions]
  Formaldehyde => Formate. Formaldehyde + NAD+ + H2O <=> Formate + NADH + H+ (R00604, EC 1.2.1.46). Catalysed by glutathione-independent formaldehyde dehydrogenase: FVA74_06010.
  Chloroacetaldehyde => Chloroacetic acid. Chloroacetaldehyde + NAD+ + H2O <=> Chloroacetic acid + NADH + H+ (R05286, EC 1.2.1.3). Catalysed by aldehyde dehydrogenase (NAD+): FVA74_01470, FVA74_10615, FVA74_09015.
  trans-3-Chloroallyl aldehyde => trans-3-Chloroacrylic acid. trans-3-Chloroallyl aldehyde + H2O <=> trans-3-Chloroacrylic acid + 2 H+ (R05237, EC 1.2.1.3). Catalysed by aldehyde dehydrogenase (NAD+): FVA74_01470, FVA74_10615, FVA74_09015.
  cis-3-Chloroallyl aldehyde => cis-3-Chloroacrylic acid. cis-3-Chloroallyl aldehyde + H2O <=> cis-3-Chloroacrylic acid + 2 H+ (R05238, EC 1.2.1.3). Catalysed by aldehyde dehydrogenase (NAD+): FVA74_01470, FVA74_10615, FVA74_09015.
